Organism: Zea mays
Source: MapMan bin assignment (PLAZA 5.0)

Genes assigned to this bin (2):
- LOC100191283 (uncharacterized LOC100191283)
- LOC100193424 (nicotianamine aminotransferase 1)

MapMan bin: Nutrient uptake > metal homeostasis > iron > chelation-based strategy uptake > phytosiderophore biosynthesis > nicotianamine amino transferase
Identifier: 25.4.2.2.1.2
Parent bin: Nutrient uptake > metal homeostasis > iron > chelation-based strategy uptake > phytosiderophore biosynthesis
